Organism: Kalanchoe laxiflora
Source: PlantRegMap
Method: promoter scan with the factor's binding motif, no further support

Genes with the motif in their promoter (810):
Kaladp0018s0186, Kaladp0822s0018, Kaladp0022s0196, Kaladp0671s0013, Kaladp0039s0602, Kaladp1284s0003, Kaladp0053s0679, Kaladp0011s0178, Kaladp0008s0100, Kaladp0808s0019, Kaladp1310s0021, Kaladp0674s0102, Kaladp0024s0688, Kaladp0002s0107, Kaladp0040s0749, Kaladp0071s0397, Kaladp0018s0215, Kaladp0095s0287, Kaladp0093s0171, Kaladp0070s0053, Kaladp0008s0795, Kaladp0024s0483, Kaladp0053s0445, Kaladp0062s0197, Kaladp0023s0054,
Kaladp0008s0437, Kaladp0008s0033, Kaladp0039s0454, Kaladp0024s0109, Kaladp0039s0145, Kaladp0051s0024, Kaladp0131s0044, Kaladp0047s0276, Kaladp0080s0069, Kaladp0048s0548, Kaladp0015s0147, Kaladp0006s0072, Kaladp0038s0043, Kaladp0009s0054, Kaladp0044s0079, Kaladp0095s0321, Kaladp0046s0233, Kaladp0011s0911, Kaladp0064s0071, Kaladp0067s0010, Kaladp0045s0470, Kaladp0095s0815, Kaladp0068s0198, Kaladp0048s0129, Kaladp0964s0018,
Kaladp0036s0231, Kaladp0058s0659, Kaladp0039s0461, Kaladp0024s0898, Kaladp0047s0262, Kaladp0955s0023, Kaladp0076s0294, Kaladp0024s0817, Kaladp0011s0090, Kaladp0021s0010, Kaladp0837s0006, Kaladp0024s0932, Kaladp0152s0023, Kaladp0053s0626, Kaladp0008s0030, Kaladp0008s0914, Kaladp0011s0032, Kaladp0416s0004, Kaladp0902s0019, Kaladp1182s0007, Kaladp0054s0055, Kaladp0043s0032, Kaladp0048s0550, Kaladp1267s0001, Kaladp0772s0003,
Kaladp0034s0209, Kaladp0048s0714, Kaladp0019s0015, Kaladp0080s0032, Kaladp0809s0066, Kaladp0093s0046, Kaladp0033s0153, Kaladp0059s0319, Kaladp0058s0494, Kaladp0058s0588, Kaladp0031s0013, Kaladp0059s0329, Kaladp0867s0050, Kaladp0068s0343, Kaladp0964s0003, Kaladp0011s1206, Kaladp0024s0857, Kaladp0018s0053, Kaladp0035s0019, Kaladp1222s0081, Kaladp0040s0018, Kaladp0011s1142, Kaladp1192s0004, Kaladp0016s0047, Kaladp0024s0352,
Kaladp0082s0078, Kaladp0001s0125, Kaladp0035s0020, Kaladp0098s0177, Kaladp0081s0304, Kaladp0040s0522, Kaladp0016s0324, Kaladp1244s0001, Kaladp0095s0199, Kaladp0051s0060, Kaladp0047s0040, Kaladp0011s1087, Kaladp0001s0282, Kaladp0090s0031, Kaladp0024s0424, Kaladp0008s0083, Kaladp0020s0050, Kaladp0083s0079, Kaladp0162s0001, Kaladp0011s0528, Kaladp0018s0119, Kaladp0066s0032, Kaladp0095s0294, Kaladp0042s0228, Kaladp0068s0030,
Kaladp0042s0065, Kaladp1071s0004, Kaladp0048s0636, Kaladp0024s0098, Kaladp0040s0386, Kaladp0008s0885, Kaladp0033s0002, Kaladp0011s0517, Kaladp0008s0070, Kaladp0033s0096, Kaladp0033s0039, Kaladp0016s0257, Kaladp0003s0005, Kaladp0016s0054, Kaladp0082s0210, Kaladp0674s0119, Kaladp0515s0109, Kaladp0089s0085, Kaladp0911s0002, Kaladp0266s0001, Kaladp0009s0053, Kaladp0062s0191, Kaladp0027s0088, Kaladp0037s0202, Kaladp0094s0027,
Kaladp0020s0031, Kaladp0666s0036, Kaladp0456s0004, Kaladp0050s0223, Kaladp0053s0552, Kaladp0016s0252, Kaladp0096s0095, Kaladp0080s0156, Kaladp0094s0127, Kaladp0028s0094, Kaladp0069s0028, Kaladp0093s0085, Kaladp0061s0131, Kaladp0032s0425, Kaladp0024s0896, Kaladp0024s0694, Kaladp0022s0244, Kaladp0050s0228, Kaladp0071s0003, Kaladp0024s0818, Kaladp0095s0402, Kaladp0060s0257, Kaladp0003s0047, Kaladp0053s0171, Kaladp0018s0246,
Kaladp0003s0170, Kaladp0081s0286, Kaladp0020s0167, Kaladp0045s0399, Kaladp0101s0105, Kaladp0395s0041, Kaladp0808s0058, Kaladp0011s0173, Kaladp0040s0019, Kaladp0053s0340, Kaladp0071s0365, Kaladp1071s0005, Kaladp0010s0212, Kaladp0061s0056, Kaladp1221s0040, Kaladp0403s0011, Kaladp0044s0018, Kaladp0072s0093, Kaladp0088s0099, Kaladp0024s0973, Kaladp0080s0093, Kaladp0096s0062, Kaladp0092s0152, Kaladp0191s0001, Kaladp0040s0206,
Kaladp0050s0261, Kaladp0630s0074, Kaladp0047s0190, Kaladp0058s0139, Kaladp0748s0045, Kaladp0060s0212, Kaladp1002s0004, Kaladp0234s0001, Kaladp0015s0157, Kaladp0008s0872, Kaladp0042s0029, Kaladp0172s0022, Kaladp0034s0087, Kaladp0053s0082, Kaladp0022s0249, Kaladp0032s0029, Kaladp0008s0319, Kaladp0878s0008, Kaladp0039s0040, Kaladp0094s0012, Kaladp0075s0018, Kaladp0058s0541, Kaladp0032s0259, Kaladp0070s0064, Kaladp0045s0538,
Kaladp0053s0595, Kaladp0011s0284, Kaladp0039s0134, Kaladp0030s0126, Kaladp1008s0003, Kaladp0011s0007, Kaladp0076s0425, Kaladp0089s0014, Kaladp0011s0688, Kaladp0008s0306, Kaladp0056s0141, Kaladp0016s0015, Kaladp0098s0271, Kaladp0011s0590, Kaladp0047s0184, Kaladp0071s0224, Kaladp0022s0117, Kaladp0208s0016, Kaladp1129s0013, Kaladp0095s0259, Kaladp0964s0006, Kaladp0845s0006, Kaladp0053s0083, Kaladp0080s0057, Kaladp0016s0162,
Kaladp1221s0045, Kaladp0025s0027, Kaladp0066s0098, Kaladp0011s1344, Kaladp0045s0465, Kaladp0034s0208, Kaladp0031s0025, Kaladp0058s0199, Kaladp0022s0195, Kaladp0023s0079, Kaladp0005s0037, Kaladp0082s0087, Kaladp1129s0039, Kaladp0058s0227, Kaladp0055s0111, Kaladp0102s0065, Kaladp0032s0376, Kaladp0008s0629, Kaladp0058s0165, Kaladp0029s0029, Kaladp0036s0189, Kaladp0046s0052, Kaladp0047s0200, Kaladp0515s0074, Kaladp0098s0042,
Kaladp0011s0410, Kaladp0095s0515, Kaladp0011s0656, Kaladp0011s0297, Kaladp1295s0019, Kaladp0029s0066, Kaladp0020s0213, Kaladp0024s0034, Kaladp0071s0207, Kaladp0070s0182, Kaladp0032s0238, Kaladp1250s0004, Kaladp0087s0158, Kaladp0053s0347, Kaladp0486s0006, Kaladp0067s0184, Kaladp0734s0003, Kaladp0101s0276, Kaladp0092s0077, Kaladp0059s0097, Kaladp0079s0142, Kaladp0088s0113, Kaladp0082s0205, Kaladp0076s0036, Kaladp0569s0001,
Kaladp0040s0046, Kaladp0061s0088, Kaladp0115s0002, Kaladp0058s0225, Kaladp0005s0052, Kaladp0002s0039, Kaladp0902s0012, Kaladp1261s0001, Kaladp0039s0287, Kaladp0046s0265, Kaladp0011s0288, Kaladp0024s0010, Kaladp0050s0303, Kaladp0059s0252, Kaladp0021s0097, Kaladp0872s0003, Kaladp0048s0945, Kaladp0395s0025, Kaladp0964s0008, Kaladp0076s0319, Kaladp0031s0068, Kaladp0036s0196, Kaladp0071s0339, Kaladp0008s0387, Kaladp0016s0219,
Kaladp0079s0165, Kaladp0037s0330, Kaladp0011s0878, Kaladp0062s0072, Kaladp0067s0174, Kaladp0515s0180, Kaladp0081s0307, Kaladp0079s0056, Kaladp0095s0830, Kaladp0048s0821, Kaladp1310s0011, Kaladp0065s0028, Kaladp0008s0097, Kaladp0032s0246, Kaladp0266s0006, Kaladp0277s0002, Kaladp0019s0135, Kaladp0060s0384, Kaladp0050s0068, Kaladp0028s0015, Kaladp0032s0181, Kaladp0046s0143, Kaladp0009s0063, Kaladp0033s0069, Kaladp0044s0031,
Kaladp0041s0014, Kaladp0095s0310, Kaladp0037s0424, Kaladp0081s0249, Kaladp0053s0637, Kaladp0008s0585, Kaladp0087s0077, Kaladp0068s0315, Kaladp0060s0422, Kaladp0008s0924, Kaladp0047s0218, Kaladp0029s0088, Kaladp0095s0159, Kaladp1295s0008, Kaladp0099s0022, Kaladp0013s0004, Kaladp0047s0122, Kaladp1153s0001, Kaladp0033s0001, Kaladp0550s0075, Kaladp0008s0395, Kaladp0926s0005, Kaladp0001s0016, Kaladp0024s0831, Kaladp0053s0345,
Kaladp0098s0066, Kaladp0070s0042, Kaladp0045s0205, Kaladp0022s0232, Kaladp0809s0070, Kaladp0087s0125, Kaladp0024s0279, Kaladp0058s0628, Kaladp0058s0203, Kaladp0036s0198, Kaladp0011s1129, Kaladp0068s0125, Kaladp0016s0043, Kaladp0036s0261, Kaladp0055s0448, Kaladp0011s0666, Kaladp0028s0056, Kaladp0100s0013, Kaladp0053s0003, Kaladp0057s0017, Kaladp0019s0078, Kaladp0069s0080, Kaladp0008s0057, Kaladp1154s0002, Kaladp0048s0347,
Kaladp0076s0277, Kaladp0046s0142, Kaladp0070s0062, Kaladp0630s0072, Kaladp0048s0200, Kaladp0045s0341, Kaladp0011s0705, Kaladp0076s0365, Kaladp0085s0097, Kaladp0039s0114, Kaladp0022s0083, Kaladp0045s0114, Kaladp0019s0126, Kaladp0051s0046, Kaladp0024s0981, Kaladp0054s0034, Kaladp0055s0078, Kaladp0076s0360, Kaladp0053s0240, Kaladp0005s0048, Kaladp0033s0343, Kaladp0041s0005, Kaladp0092s0072, Kaladp0013s0030, Kaladp0056s0155,
Kaladp0043s0109, Kaladp0050s0295, Kaladp0515s0176, Kaladp0058s0590, Kaladp0055s0253, Kaladp0011s1002, Kaladp0019s0022, Kaladp0058s0362, Kaladp0094s0019, Kaladp0060s0408, Kaladp0049s0044, Kaladp0060s0120, Kaladp0036s0050, Kaladp0048s0157, Kaladp1071s0002, Kaladp0010s0161, Kaladp0079s0080, Kaladp0011s0346, Kaladp0674s0188, Kaladp0011s1234, Kaladp0115s0001, Kaladp0006s0088, Kaladp0011s1039, Kaladp0001s0181, Kaladp0071s0145,
Kaladp0024s0225, Kaladp0048s0509, Kaladp0048s0886, Kaladp0028s0065, Kaladp0039s0057, Kaladp0081s0127, Kaladp0008s0540, Kaladp0024s0961, Kaladp0822s0026, Kaladp0011s0845, Kaladp0007s0055, Kaladp0050s0294, Kaladp0418s0024, Kaladp0278s0039, Kaladp0093s0073, Kaladp0102s0119, Kaladp0674s0175, Kaladp0010s0029, Kaladp0020s0023, Kaladp0039s0527, Kaladp0011s1059, Kaladp0018s0280, Kaladp0040s0002, Kaladp1304s0015, Kaladp0094s0108,
Kaladp0550s0016, Kaladp0061s0012, Kaladp0053s0553, Kaladp0018s0139, Kaladp0090s0075, Kaladp0058s0260, Kaladp0912s0015, Kaladp0037s0086, Kaladp0011s0930, Kaladp0002s0075, Kaladp0011s0669, Kaladp1319s0020, Kaladp0079s0122, Kaladp0053s0019, Kaladp0087s0056, Kaladp0577s0020, Kaladp0254s0007, Kaladp0061s0078, Kaladp0081s0267, Kaladp0067s0278, Kaladp0891s0008, Kaladp0667s0001, Kaladp0033s0340, Kaladp0011s0653, Kaladp0040s0038,
Kaladp0041s0063, Kaladp0046s0151, Kaladp0004s0003, Kaladp0067s0293, Kaladp0078s0011, Kaladp0011s0695, Kaladp0048s0130, Kaladp0066s0115, Kaladp0588s0006, Kaladp0058s0604, Kaladp0515s0004, Kaladp0041s0010, Kaladp0326s0002, Kaladp0091s0100, Kaladp0090s0057, Kaladp0001s0123, Kaladp0039s0676, Kaladp0011s0626, Kaladp0081s0354, Kaladp0008s0416, Kaladp0060s0476, Kaladp0416s0002, Kaladp0011s0782, Kaladp0035s0043, Kaladp0046s0229,
Kaladp0045s0091, Kaladp0016s0378, Kaladp0024s0897, Kaladp0062s0158, Kaladp0878s0044, Kaladp0053s0612, Kaladp0058s0631, Kaladp0058s0530, Kaladp0024s0607, Kaladp0036s0130, Kaladp0026s0146, Kaladp0756s0008, Kaladp0011s1277, Kaladp0012s0108, Kaladp0024s0919, Kaladp0022s0062, Kaladp0964s0014, Kaladp0090s0009, Kaladp0053s0575, Kaladp0053s0156, Kaladp0017s0019, Kaladp0047s0183, Kaladp0087s0146, Kaladp0034s0124, Kaladp0013s0006,
Kaladp0066s0078, Kaladp0024s0008, Kaladp0067s0212, Kaladp0008s0887, Kaladp0024s0672, Kaladp0066s0065, Kaladp0085s0010, Kaladp0048s0577, Kaladp0045s0312, Kaladp0076s0223, Kaladp0040s0750, Kaladp0878s0021, Kaladp0488s0019, Kaladp0032s0055, Kaladp0053s0576, Kaladp1262s0008, Kaladp0045s0431, Kaladp0060s0012, Kaladp0192s0048, Kaladp0047s0033, Kaladp0589s0003, Kaladp0048s0965, Kaladp0026s0009, Kaladp0101s0005, Kaladp0538s0029,
Kaladp0011s0038, Kaladp0099s0060, Kaladp0081s0281, Kaladp0040s0224, Kaladp0008s0252, Kaladp0472s0033, Kaladp0060s0072, Kaladp0095s0107, Kaladp0089s0098, Kaladp0039s0504, Kaladp0032s0064, Kaladp0059s0301, Kaladp0006s0066, Kaladp0071s0282, Kaladp0048s0635, Kaladp0011s0108, Kaladp0075s0049, Kaladp0043s0099, Kaladp0059s0251, Kaladp0054s0070, Kaladp0068s0024, Kaladp0092s0231, Kaladp0039s0294, Kaladp0085s0100, Kaladp0442s0026,
Kaladp0011s0535, Kaladp0011s1112, Kaladp0034s0100, Kaladp0010s0132, Kaladp0192s0018, Kaladp0048s0274, Kaladp0046s0051, Kaladp0015s0105, Kaladp0037s0212, Kaladp0080s0068, Kaladp0039s0413, Kaladp0027s0082, Kaladp0100s0126, Kaladp0037s0039, Kaladp0101s0092, Kaladp0042s0094, Kaladp0073s0129, Kaladp0053s0231, Kaladp0031s0043, Kaladp0038s0141, Kaladp0018s0314, Kaladp0008s0278, Kaladp0046s0282, Kaladp0011s0425, Kaladp0045s0471,
Kaladp0055s0039, Kaladp0262s0004, Kaladp0024s0819, Kaladp0278s0044, Kaladp1117s0001, Kaladp0016s0104, Kaladp0588s0007, Kaladp0015s0115, Kaladp0037s0361, Kaladp0168s0007, Kaladp0060s0085, Kaladp0031s0069, Kaladp0048s0720, Kaladp0071s0122, Kaladp0024s0628, Kaladp0008s0347, Kaladp0085s0137, Kaladp0048s0154, Kaladp0043s0231, Kaladp0018s0075, Kaladp0024s0441, Kaladp0039s0628, Kaladp0038s0031, Kaladp0840s0024, Kaladp0042s0013,
Kaladp0872s0014, Kaladp0926s0003, Kaladp0030s0014, Kaladp0566s0004, Kaladp0011s0340, Kaladp0965s0003, Kaladp0809s0011, Kaladp0024s0244, Kaladp0069s0017, Kaladp0053s0606, Kaladp0024s0589, Kaladp0047s0172, Kaladp0024s0534, Kaladp0021s0016, Kaladp0101s0143, Kaladp0050s0159, Kaladp0037s0149, Kaladp0024s0095, Kaladp0064s0030, Kaladp0087s0107, Kaladp0095s0413, Kaladp0101s0025, Kaladp0050s0234, Kaladp0054s0061, Kaladp0095s0803,
Kaladp0060s0048, Kaladp0016s0066, Kaladp0033s0187, Kaladp0046s0201, Kaladp0016s0346, Kaladp0046s0330, Kaladp0040s0393, Kaladp0053s0446, Kaladp0046s0162, Kaladp0089s0068, Kaladp0081s0234, Kaladp0575s0003, Kaladp0059s0045, Kaladp0016s0086, Kaladp0067s0229, Kaladp0011s0694, Kaladp0055s0010, Kaladp0037s0225, Kaladp0091s0089, Kaladp0026s0137, Kaladp0046s0288, Kaladp0008s0919, Kaladp0009s0005, Kaladp0040s0660, Kaladp0040s0085,
Kaladp0067s0020, Kaladp0072s0014, Kaladp0008s0586, Kaladp0010s0036, Kaladp0095s0285, Kaladp0079s0059, Kaladp0809s0007, Kaladp0630s0064, Kaladp0080s0101, Kaladp0058s0077, Kaladp0071s0113, Kaladp0040s0385, Kaladp0435s0001, Kaladp0058s0289, Kaladp0965s0005, Kaladp0951s0004, Kaladp0012s0081, Kaladp0008s0400, Kaladp0068s0276, Kaladp0033s0209, Kaladp0011s0045, Kaladp0095s0652, Kaladp1048s0001, Kaladp0041s0028, Kaladp0053s0233,
Kaladp0102s0044, Kaladp0809s0031, Kaladp0095s0603, Kaladp0076s0115, Kaladp0053s0336, Kaladp0024s0871, Kaladp0095s0007, Kaladp0031s0154, Kaladp0087s0087, Kaladp0034s0155, Kaladp0042s0299, Kaladp0833s0004, Kaladp0071s0005, Kaladp0607s0040, Kaladp0030s0051, Kaladp0006s0085, Kaladp0050s0114, Kaladp0040s0329, Kaladp0048s0895, Kaladp0053s0666, Kaladp0080s0097, Kaladp0001s0095, Kaladp0044s0074, Kaladp0050s0046, Kaladp0011s0951,
Kaladp0085s0093, Kaladp0011s1017, Kaladp0867s0016, Kaladp0060s0427, Kaladp0076s0290, Kaladp0008s0754, Kaladp0872s0022, Kaladp0060s0400, Kaladp0024s0411, Kaladp0071s0215, Kaladp0043s0065, Kaladp1295s0007, Kaladp0036s0027, Kaladp0091s0139, Kaladp1295s0011, Kaladp0418s0016, Kaladp0053s0040, Kaladp0053s0633, Kaladp0084s0050, Kaladp0039s0051, Kaladp0093s0064, Kaladp1221s0009, Kaladp0008s0482, Kaladp0079s0057, Kaladp0082s0179,
Kaladp0053s0646, Kaladp0095s0536, Kaladp0042s0136, Kaladp1002s0002, Kaladp0040s0180, Kaladp0044s0102, Kaladp0006s0094, Kaladp0427s0025, Kaladp0026s0147, Kaladp0607s0051, Kaladp0809s0122, Kaladp0015s0148, Kaladp0060s0069, Kaladp0038s0033, Kaladp0101s0111, Kaladp0087s0047, Kaladp0003s0074, Kaladp0011s0222, Kaladp0192s0032, Kaladp0082s0043, Kaladp0040s0074, Kaladp0055s0355, Kaladp0039s0475, Kaladp0046s0224, Kaladp1128s0002,
Kaladp0015s0222, Kaladp0008s0555, Kaladp0079s0133, Kaladp0064s0056, Kaladp0044s0016, Kaladp0014s0005, Kaladp0102s0011, Kaladp0079s0060, Kaladp0053s0079, Kaladp0007s0020

Regulon: Kaladp0070s0139 targets
